Serine biosynthesis in Sellimonas intestinalis VE303-03

Genome GCF_023008365.1 (Clostridia); 3 of 4 orthologous groups present.

- SerA, Phosphoglycerate dehydrogenase (COG0111; EC 1.1.1.95): K5I26_RS10340 (WP_024732786.1, 387 aa)
- SerC, Phosphoserine aminotransferase (COG1932; EC 2.6.1.52): K5I26_RS10335 (WP_024732787.1, 360 aa)
- GlyA, Glycine/serine hydroxymethyltransferase (COG0112; EC 2.1.2.1): K5I26_RS04715 (WP_024733737.1, 413 aa), K5I26_RS10220 (WP_024732808.1, 413 aa)
Not found in this genome: SerB (COG0560)
